Organism: Rhodocyclus tenuis. Proteins placed by automatic annotation (unreviewed entries).

Member: glycine hydroxymethyltransferase (EC 2.1.2.1). Genes: glyA (GGD90_001758, A0A840FZ36)
  (6R)-5,10-methylene-5,6,7,8-tetrahydrofolate + glycine + H2O = (6S)-5,6,7,8-tetrahydrofolate + L-serine [RHEA:15481]
Member: methylenetetrahydrofolate reductase (NADH) (EC 1.5.1.54); methylenetetrahydrofolate reductase [NAD(P)H] (EC 1.5.1.20). Genes: GGD90_000443 (A0A840FWF3)
  (6S)-5-methyl-5,6,7,8-tetrahydrofolate + NAD(+) = (6R)-5,10-methylene-5,6,7,8-tetrahydrofolate + NADH + H(+) [RHEA:19821]
Member: methenyltetrahydrofolate cyclohydrolase (EC 3.5.4.9); methylenetetrahydrofolate dehydrogenase (NADP(+)) (EC 1.5.1.5). Genes: folD (GGD90_000060, A0A840G336)
  (6R)-5,10-methenyltetrahydrofolate + H2O = (6R)-10-formyltetrahydrofolate + H(+) [RHEA:23700]
  (6R)-5,10-methylene-5,6,7,8-tetrahydrofolate + NADP(+) = (6R)-5,10-methenyltetrahydrofolate + NADPH [RHEA:22812]

Pathway: tetrahydrofolate interconversion (one-carbon metabolism) in Rhodocyclus tenuis.
